Lipid metabolism > glycerolipid biosynthesis > phosphatidate > plastidial phosphatidate biosynthesis > lysophosphatidate acyltransferase (ATS2)
Phyllostachys edulis, MapMan bin assignment (PLAZA 5.0)

Identifier: 5.2.1.1.3
Parent bin: Lipid metabolism > glycerolipid biosynthesis > phosphatidate > plastidial phosphatidate biosynthesis

Genes assigned to this bin (1):
- PH02Gene35986
